Target: Ccdc62
Organism: Rattus norvegicus (translated from human by orthology)
Evidence: text mining, prediction, high-throughput screens or automatic expansion of pathway diagrams; not curated as such by hand
Identifier: F1LSQ7

Text-mined or predicted regulation:
Esr2 induces transcription of Ccdc62 [ExTRI; PMID 19126643]
Transcription factors without a cited paper, each regulates transcription of Ccdc62: A0A8I5ZMQ8, Egr1, Esr1, Foxa1, Tfap2c [PAZAR, DoRothEA confidence D]